# Viral life cycle - HIV-1 - Sphingomonas lutea
KEGG pathway slut03250
Organism: Sphingomonas lutea (Prokaryotes > Bacteria > Alphaproteobacteria > Sphingomonas)
Projected from a reference pathway through KEGG orthologs, so not all of it need apply to this organism.
Only part of this genome's gene assignments is listed here.
Class: Genetic Information Processing > Information processing in viruses

Genes
H9L13_02735: peptidylprolyl isomerase [K03767; EC 5.2.1.8]
